Glycine, serine and threonine metabolism - Tamlana sp. s12
KEGG pathway tay00260
Organism: Tamlana sp. s12 (Prokaryotes > Bacteria > Bacteroidota > Tamlana)
Projected from a reference pathway through KEGG orthologs, so not all of it need apply to this organism.
Class: Metabolism > Amino acid metabolism

[Threonine biosynthesis, aspartate => homoserine => threonine (module M00018, complete in this genome)]
1) L-Aspartate => 4-Phospho-L-aspartate. ATP + L-Aspartate <=> ADP + 4-Phospho-L-aspartate (R00480, EC 2.7.2.4). Catalysed by aspartate kinase: JJL45_00950, JJL45_01430; bifunctional aspartokinase / homoserine dehydrogenase 1: thrA (JJL45_00190), thrA (JJL45_11160).
2) 4-Phospho-L-aspartate => L-Aspartate 4-semialdehyde. L-Aspartate 4-semialdehyde + Orthophosphate + NADP+ <=> 4-Phospho-L-aspartate + NADPH + H+ (R02291, EC 1.2.1.11). Catalysed by aspartate-semialdehyde dehydrogenase: JJL45_02815.
3) L-Aspartate 4-semialdehyde <=> L-Homoserine. L-Homoserine + NAD+ <=> L-Aspartate 4-semialdehyde + NADH + H+ (R01773, EC 1.1.1.3). Catalysed by bifunctional aspartokinase / homoserine dehydrogenase 1: thrA. Alternatively: L-Homoserine + NADP+ <=> L-Aspartate 4-semialdehyde + NADPH + H+ (R01775, EC 1.1.1.3). Catalysed by bifunctional aspartokinase / homoserine dehydrogenase 1: thrA.
4) L-Homoserine => O-Phospho-L-homoserine. ATP + L-Homoserine <=> ADP + O-Phospho-L-homoserine (R01771, EC 2.7.1.39). Catalysed by homoserine kinase: JJL45_11165.
5) O-Phospho-L-homoserine => L-Threonine. O-Phospho-L-homoserine + H2O <=> L-Threonine + Orthophosphate (R01466, EC 4.2.3.1). Catalysed by threonine synthase: thrC (JJL45_11170).

[Glycine cleavage system (module M00621, complete in this genome)]
1) Glycine + Lipoylprotein <=> [Protein]-S8-aminomethyldihydrolipoyllysine + CO2 (R03425, EC 1.4.4.2). Catalysed by glycine cleavage system P protein (glycine dehydrogenase): gcvP (JJL45_05485).
2) [Protein]-S8-aminomethyldihydrolipoyllysine + Tetrahydrofolate <=> Dihydrolipoylprotein + 5,10-Methylenetetrahydrofolate + Ammonia (R04125, EC 2.1.2.10). Catalysed by glycine cleavage system T protein (aminomethyltransferase): gcvT (JJL45_11190).
3) Dihydrolipoylprotein => Lipoylprotein. Dihydrolipoylprotein + NAD+ <=> Lipoylprotein + NADH + H+ (R03815, EC 1.8.1.4). Catalysed by dihydrolipoyl dehydrogenase: lpdA (JJL45_12345), lpdA (JJL45_13815).
4) From the substrate of step 2: Glycine + Tetrahydrofolate => Ammonia + 5,10-Methylenetetrahydrofolate. Glycine + Tetrahydrofolate + NAD+ <=> 5,10-Methylenetetrahydrofolate + Ammonia + CO2 + NADH + H+ (R01221, EC 1.4.1.27). Catalysed by glycine cleavage system P protein (glycine dehydrogenase): gcvP; dihydrolipoyl dehydrogenase: lpdA; glycine cleavage system T protein (aminomethyltransferase): gcvT; glycine cleavage system H protein: gcvH (JJL45_01810).

[Serine biosynthesis, glycerate-3P => serine (module M00020, partly present)]
1) 3-Phospho-D-glycerate <=> 3-Phosphonooxypyruvate. 3-Phospho-D-glycerate + NAD+ <=> 3-Phosphonooxypyruvate + NADH + H+ (R01513, EC 1.1.1.95). Catalysed by D-3-phosphoglycerate dehydrogenase / 2-oxoglutarate reductase: JJL45_01460, JJL45_08565.
2) 3-Phosphonooxypyruvate <=> O-Phospho-L-serine. O-Phospho-L-serine + 2-Oxoglutarate <=> 3-Phosphonooxypyruvate + L-Glutamate (R04173, EC 2.6.1.52). Catalysed by phosphoserine aminotransferase: serC (JJL45_08570).
3) O-Phospho-L-serine => L-Serine. Reaction R00582. No gene is listed for this step.

[Further reactions]
* Glycine <=> L-Serine. 5,10-Methylenetetrahydrofolate + Glycine + H2O <=> Tetrahydrofolate + L-Serine (R00945, EC 2.1.2.1). Catalysed by glycine hydroxymethyltransferase: JJL45_08820.
* L-Serine => Pyruvate. L-Serine <=> Pyruvate + Ammonia (R00220, EC 4.3.1.17, 4.3.1.19). Catalysed by L-serine dehydratase: JJL45_12555; threonine dehydratase: ilvA (JJL45_00305).
* L-Serine + L-Homocysteine => L-Cystathionine. L-Serine + L-Homocysteine <=> L-Cystathionine + H2O (R01290, EC 4.2.1.22). Catalysed by cystathionine beta-synthase: JJL45_10435.
* L-Threonine <=> Glycine. L-Threonine <=> Glycine + Acetaldehyde (R00751, EC 4.1.2.48). Catalysed by threonine aldolase: JJL45_10415.
* Glycine <=> L-2-Amino-3-oxobutanoic acid. Acetyl-CoA + Glycine <=> CoA + L-2-Amino-3-oxobutanoic acid (R00371, EC 2.3.1.29). Catalysed by glycine C-acetyltransferase: kbl (JJL45_02455), JJL45_10440.
* Glycine <=> L-Allothreonine. L-Allothreonine <=> Glycine + Acetaldehyde (R06171, EC 4.1.2.48). Catalysed by threonine aldolase: JJL45_10415.
* L-Allothreonine => L-2-Amino-3-oxobutanoic acid. L-Allothreonine + NADP+ <=> L-2-Amino-3-oxobutanoic acid + NADPH + H+ (R10851, EC 1.1.1.381). Catalysed by 3-hydroxy acid dehydrogenase / malonic semialdehyde reductase: JJL45_04105.
* L-Threonine => 2-Oxobutanoate. L-Threonine <=> 2-Oxobutanoate + Ammonia (R00996, EC 4.3.1.19). Catalysed by threonine dehydratase: ilvA.
* L-Serine => L-Cysteine. L-Serine + Hydrogen sulfide <=> L-Cysteine + H2O (R00891, EC 4.2.1.22). Catalysed by cystathionine beta-synthase: JJL45_10435.
* L-Serine => Phosphatidylserine. CDP-diacylglycerol + L-Serine <=> CMP + Phosphatidylserine (R01800, EC 2.7.8.8). Catalysed by CDP-diacylglycerol---serine O-phosphatidyltransferase: JJL45_08330.
* L-Serine => L-Tryptophan. L-Serine + Indoleglycerol phosphate <=> L-Tryptophan + D-Glyceraldehyde 3-phosphate + H2O (R02722, EC 4.2.1.20). Catalysed by tryptophan synthase alpha chain: JJL45_14675; tryptophan synthase beta chain: trpB (JJL45_14670).
* D-Glycerate <=> Hydroxypyruvate. D-Glycerate + NAD+ <=> Hydroxypyruvate + NADH + H+ (R01388, EC 1.1.1.29). Catalysed by glycerate dehydrogenase: JJL45_11460.
* D-Glycerate => 2-Phospho-D-glycerate. D-Glycerate + ATP <=> 2-Phospho-D-glycerate + ADP (R08572, EC 2.7.1.165). Catalysed by glycerate 2-kinase: JJL45_00665.
* 2-Phospho-D-glycerate <=> 3-Phospho-D-glycerate (R01518, EC 5.4.2.12). Catalysed by 2,3-bisphosphoglycerate-independent phosphoglycerate mutase: JJL45_06690.

[Modules complete in this genome]
* Threonine biosynthesis, aspartate => homoserine => threonine (M00018)
* Glycine cleavage system (M00621)
